GnRH secretion - Castor canadensis (American beaver)
KEGG pathway ccan04929
Organism: Castor canadensis (American beaver) (Eukaryotes > Animals > Mammals > Rodents)
Derived from the reference map by orthology, which does not show that the pathway is active here.
Class: Organismal Systems > Endocrine system

## Interactions and regulation (reference wiring, genes placed by orthology)
* Key: -> activation, -| inhibition, => induced expression, =| repressed expression, --- binding, -+- dissociation, ..> indirect effect, -/- lost interaction, ... state change.
* Cacna1g/Cacna1h/Cacna1i is linked to Trpc1/Trpc4/109675359 [TRPC5] (relation type not given)
* Gabbr2/Gabbr1 is linked to Kcnj11 group (Kcnj11, Kcnj3, Kcnj6, Kcnj9, Kcnj5) (relation type not given)
* Estradiol-17beta is linked to Kiss1 (relation type not given)
* Kiss1 is linked to Kiss1r (relation type not given)
* Kiss1r is linked to Gnaq group (Gnaq, Gna11, 109699980 [GNAQ], 109700025 [GNAQ]), Pik3r3 group (Pik3r3, Pik3r1, Pik3cd, Pik3ca, 109682554 [PIK3R1_2_3]) and Arrb1/Arrb2 (relation type not given)
* Gnaq group is linked to Plcb3/Plcb1/Plcb2 (relation type not given)
* Plcb3/Plcb1/Plcb2 is linked to Diacylglycerol and D-myo-Inositol 1,4,5-trisphosphate (relation type not given)
* Diacylglycerol is linked to Prkca/Prkcb/Prkcg, Trpc1/Trpc4/109675359 [TRPC5] and Kcnj11 group (relation type not given)
* Prkca/Prkcb/Prkcg is linked to Hras/Kras/Nras and Kcnn2/Kcnn3/Kcnn4 (relation type not given)
* Hras/Kras/Nras is linked to Raf1 (relation type not given)
* Raf1 is linked to Map2k1/Map2k2 (relation type not given)
* Map2k1/Map2k2 is linked to Mapk3/Mapk1 (relation type not given)
* Mapk3/Mapk1 is linked to Gnrh2p/Gnrh1 (relation type not given)
* D-myo-Inositol 1,4,5-trisphosphate is linked to Itpr1 group (Itpr1, Itpr2, Itpr3, 109674831 [ITPR2]) (relation type not given)
* Itpr1 group is linked to Calcium cation (relation type not given)
* Calcium cation is linked to Prkca/Prkcb/Prkcg (relation type not given)
* Arrb1/Arrb2 is linked to Mapk3/Mapk1 (relation type not given)
* Pik3r3 group is linked to Akt3/Akt2/Akt1 (relation type not given)
* Akt3/Akt2/Akt1 is linked to Gnrh2p/Gnrh1 (relation type not given)
* Testosterone is linked to Kiss1 (relation type not given)
* Estradiol-17beta is linked to Gper1 (relation type not given)

## Genes
* Pik3cd (109681900): phosphatidylinositol 4,5-bisphosphate 3-kinase catalytic subunit delta isoform isoform X1 [K00922; EC 2.7.1.153]
* Pik3ca (109689664): phosphatidylinositol 4,5-bisphosphate 3-kinase catalytic subunit alpha isoform isoform X1 [K00922; EC 2.7.1.153]
* Pik3r3 (109682432): phosphatidylinositol 3-kinase regulatory subunit gamma [K02649]
* 109682554: phosphatidylinositol 3-kinase regulatory subunit beta [K02649]
* Pik3r1 (109694666): phosphatidylinositol 3-kinase regulatory subunit alpha isoform X1 [K02649]
* Prkca (109687351): protein kinase C alpha type isoform X1 [K02677; EC 2.7.11.13]
* Hras (109698042): GTPase HRas isoform X1 [K02833]
* Gper1 (109690358): G-protein coupled estrogen receptor 1 [K04246]
* Raf1 (109694940): RAF proto-oncogene serine/threonine-protein kinase isoform X1 [K04366; EC 2.7.11.1]
* Map2k1 (109687824): dual specificity mitogen-activated protein kinase kinase 1 isoform X1 [K04368; EC 2.7.12.2]
* Map2k2 (109687808): dual specificity mitogen-activated protein kinase kinase 2 isoform X1 [K04369; EC 2.7.12.2]
* Mapk3 (109683259): mitogen-activated protein kinase 3 [K04371; EC 2.7.11.24]
* Mapk1 (109684381): mitogen-activated protein kinase 1 isoform X1 [K04371; EC 2.7.11.24]
* Arrb1 (109680800): beta-arrestin-1 isoform X1 [K04439]
* Arrb2 (109697447): beta-arrestin-2 isoform X1 [K04439]
* Akt3 (109686235): RAC-gamma serine/threonine-protein kinase [K04456; EC 2.7.11.1]
* Akt2 (109688536): RAC-beta serine/threonine-protein kinase isoform X1 [K04456; EC 2.7.11.1]
* Akt1 (109691810): RAC-alpha serine/threonine-protein kinase isoform X1 [K04456; EC 2.7.11.1]
* Gabbr2 (109678437): gamma-aminobutyric acid type B receptor subunit 2 [K04615]
* Gabbr1 (109698540): gamma-aminobutyric acid type B receptor subunit 1 [K04615]
* 109699980: guanine nucleotide-binding protein G(q) subunit alpha [K04634]
* Gnaq (109699997): guanine nucleotide-binding protein G(q) subunit alpha [K04634]
* 109700025: guanine nucleotide-binding protein G(q) subunit alpha [K04634]
* Gna11 (109691040): guanine nucleotide-binding protein subunit alpha-11 [K04635]
* Cacna1d (109674812): voltage-dependent L-type calcium channel subunit alpha-1D isoform X1 [K04851]
* Cacna1f (109697195): voltage-dependent L-type calcium channel subunit alpha-1F [K04853]
* Cacna1g (109681484): LOW QUALITY PROTEIN: voltage-dependent T-type calcium channel subunit alpha-1G [K04854]
* Cacna1h (109690189): voltage-dependent T-type calcium channel subunit alpha-1H-like [K04855]
* Cacna1i (109692658): LOW QUALITY PROTEIN: voltage-dependent T-type calcium channel subunit alpha-1I [K04856]
* Cacna1s (109696593): voltage-dependent L-type calcium channel subunit alpha-1S [K04857]
* Kcnn2 (109687969): small conductance calcium-activated potassium channel protein 2 isoform X1 [K04943]
* Kcnn3 (109688035): small conductance calcium-activated potassium channel protein 3 [K04944]
* Kcnn4 (109691868): intermediate conductance calcium-activated potassium channel protein 4 [K04945]
* Hcn1 (109679182): potassium/sodium hyperpolarization-activated cyclic nucleotide-gated channel 1 [K04954]
* Hcn2 (109686087): potassium/sodium hyperpolarization-activated cyclic nucleotide-gated channel 2 [K04955]
* 109692263: potassium/sodium hyperpolarization-activated cyclic nucleotide-gated channel 2-like [K04955]
* Hcn3 (109687971): potassium/sodium hyperpolarization-activated cyclic nucleotide-gated channel 3 [K04956]
* Itpr1 (109699340): inositol 1,4,5-trisphosphate receptor type 1 isoform X1 [K04958]
* 109674831: inositol 1,4,5-trisphosphate receptor type 2 [K04959]
* Itpr2 (109687056): LOW QUALITY PROTEIN: inositol 1,4,5-trisphosphate receptor type 2-like [K04959]
* Itpr3 (109686691): LOW QUALITY PROTEIN: inositol 1,4,5-trisphosphate receptor type 3 [K04960]
* Trpc1 (109684910): short transient receptor potential channel 1 isoform X1 [K04964]
* Trpc4 (109674852): short transient receptor potential channel 4 [K04967]
* 109675359: short transient receptor potential channel 5 [K04968]
* Kcnj3 (109678587): G protein-activated inward rectifier potassium channel 1 isoform X1 [K04997]
* Kcnj5 (109674154): G protein-activated inward rectifier potassium channel 4 isoform X1 [K04999]
* Kcnj6 (109676728): G protein-activated inward rectifier potassium channel 2 [K05000]
* Kcnj9 (109690080): G protein-activated inward rectifier potassium channel 3 isoform X1 [K05002]
* Kcnj11 (109695036): ATP-sensitive inward rectifier potassium channel 11 [K05004]
* Gnrh2p (109686520): gonadotropin-releasing hormone [K05252]
* Gnrh1 (109687690): gonadotropin-releasing hormone [K05252]
* Plcb3 (109683285): 1-phosphatidylinositol 4,5-bisphosphate phosphodiesterase beta-3 [K05858; EC 3.1.4.11]
* Plcb1 (109684223): 1-phosphatidylinositol 4,5-bisphosphate phosphodiesterase beta-1 [K05858; EC 3.1.4.11]
* Plcb2 (109701244): 1-phosphatidylinositol 4,5-bisphosphate phosphodiesterase beta-2 [K05858; EC 3.1.4.11]
* Spp1 (109679386): osteopontin [K06250]
* Kras (109687060): GTPase KRas [K07827]
* Nras (109696062): GTPase NRas [K07828]
* Kiss1r (109693680): kiSS-1 receptor [K08374]
* Lhb (109682662): LOW QUALITY PROTEIN: lutropin subunit beta [K08521]
* Cga (109675369): glycoprotein hormones alpha chain [K08522]
* Prkcb (109683738): protein kinase C beta type [K19662; EC 2.7.11.13]
* Prkcg (109693140): protein kinase C gamma type isoform X1 [K19663; EC 2.7.11.13]
* Kiss1 (109698789): metastasis-suppressor KiSS-1 [K23140]
